Pathway: Autophagy - animal - Grus americana (Whooping crane)
KEGG pathway game04140
Organism: Grus americana (Whooping crane) (Eukaryotes > Animals > Birds > other Neoaves)
Derived from the reference map by orthology, which does not show that the pathway is active here.
Only part of this genome's gene assignments is listed here.
Class: Cellular Processes > Transport and catabolism

## Interactions and regulation (reference wiring, genes placed by orthology)
* Key: -> activation, -| inhibition, => induced expression, =| repressed expression, --- binding, -+- dissociation, ..> indirect effect, -/- lost interaction, ... state change.
* the complex of IGF1R + INS -> IRS1/IRS2/IRS4
* the complex of IGF1R + INS -> HRAS group (HRAS, NRAS, MRAS, RRAS2) (indirect effect)
* IRS1/IRS2/IRS4 -> PIK3CB group (PIK3CB, PIK3CA, PIK3CD, PIK3R2, PIK3R1, PIK3R3)
* PIK3CB group -> Phosphatidylinositol-3,4,5-trisphosphate (phosphorylation)
* Phosphatidylinositol-3,4,5-trisphosphate -> PDPK1
* PDPK1 -> AKT2/AKT3/AKT1 (phosphorylation)
* AKT2/AKT3/AKT1 -| the complex of TSC2 + TSC1 (phosphorylation)
* the complex of TSC2 + TSC1 -| RHEB
* RHEB -> the complex of RPTOR + DEPTOR + MTOR + MLST8
* the complex of RPTOR + DEPTOR + MTOR + MLST8 -> IGBP1; RPS6KB2/RPS6KB1
* the complex of RPTOR + DEPTOR + MTOR + MLST8 -| ULK1/ULK2; ATG13 (phosphorylation)
* RPS6KB2/RPS6KB1 -| IRS1/IRS2/IRS4 (indirect effect)
* IGBP1 -> PPP2CB/PPP2CA
* PPP2CB/PPP2CA -| ULK1/ULK2 (dephosphorylation)
* ULK1/ULK2 -> ATG2B; RB1CC1; ATG13; BECN1; SMCR8 (phosphorylation)
* ULK1/ULK2 -> ATG14
* ULK1/ULK2 --- ATG101
* ATG13 -> ATG9B/ATG9A; ATG14; VMP1
* ATG13 --- RB1CC1; ATG101
* RB1CC1 -> ATG16L1
* VMP1 -> BECN1
* BECN1 -> NRBF2; PIK3C3
* NRBF2 -> PIK3C3
* PIK3C3 -> 1-Phosphatidyl-D-myo-inositol (phosphorylation)
* ATG14 -> NRBF2
* ATG14 --- BECN1
* ATG2B --- WIPI2 group (WIPI2, WIPI1, WDR45, WDR45B)
* WIPI2 group -> ATG16L1
* HRAS group -> PDPK1 (indirect effect)
* HRAS group -> RAF1
* RAF1 -> MAP2K1/MAP2K2 (phosphorylation)
* MAP2K1/MAP2K2 -> MAPK1 (phosphorylation)
* MAPK1 -> the complex of TSC2 + TSC1 (phosphorylation)
* DEPTOR -| MTOR
* the complex of TBK1 + TANK -> SMCR8 (phosphorylation)
* the complex of C9orf72 + WDR41 + SMCR8 -> RAB8A
* RAB8A --- GDP
* C9orf72 --- ULK1/ULK2; ATG13; RB1CC1
* RAB8A --- GTP
* RAB8A -> SQSTM1
* HIF1A -> DDIT4; BNIP3 (indirect effect)
* BNIP3 -| RHEB; the complex of BCL2 + BCL2L1
* the complex of BCL2 + BCL2L1 -| BECN1
* DDIT4 -> the complex of TSC2 + TSC1
* PRKCD -> MAPK10/MAPK8/MAPK9
* MAPK10/MAPK8/MAPK9 -| the complex of BCL2 + BCL2L1 (phosphorylation)
* the complex of 129211841 [RRAGA_B] + RRAGC/RRAGD -> the complex of RPTOR + DEPTOR + MTOR + MLST8
* MLST8 --- MTOR
* STK11 -> PRKAA1/PRKAA2 (phosphorylation)
* PRKAA1/PRKAA2 -> the complex of TSC2 + TSC1 (phosphorylation)
* PRKAA1/PRKAA2 -| RPTOR (phosphorylation)
* RPTOR --- MTOR
* CAMKK2 -> PRKAA1/PRKAA2 (phosphorylation)
* MAP3K7 -> PRKAA1/PRKAA2 (phosphorylation)
* PRKACB -| PRKAA1/PRKAA2; ULK1/ULK2; ATG13; GABARAPL1 group (GABARAPL1, GABARAPL2, MAP1LC3B, MAP1LC3A, 129200534 [GABARAP]) (phosphorylation)
* ITPR1 -| BECN1
* TRAF6 -> ULK1/ULK2 (ubiquitination)
* SUPT20H -> ATG9B/ATG9A
* SH3GLB1 -> UVRAG; ATG9B/ATG9A
* UVRAG -| ATG14 (indirect effect)
* UVRAG -> RUBCN; BECN1
* RUBCN -| PIK3C3 (indirect effect)
* ERN2/ERN1 -> MAPK10/MAPK8/MAPK9 (indirect effect)
* EIF2AK3 phosphorylates EIF2S1
* DAPK3 group (DAPK3, DAPK1, DAPK2, 129197573 [DAPK]) -> BECN1 (phosphorylation)
* HMGB1 -> BECN1
* PIK3R4 -> PIK3C3
* MTMR3/MTMR4 -| 1-Phosphatidyl-1D-myo-inositol 3-phosphate (dephosphorylation)
* 1-Phosphatidyl-1D-myo-inositol 3-phosphate -> WIPI2 group; ZFYVE1
* MTMR14 -| 1-Phosphatidyl-1D-myo-inositol 3-phosphate (dephosphorylation)
* ATG7 -> GABARAPL1 group
* ATG16L1 --- ATG5
* RAB33B -> ATG16L1
* the complex of ATG5 + ATG16L1 -> ATG3
* the complex of ATG5 + ATG16L1 -> GABARAPL1 group (indirect effect)
* ATG3 -> GABARAPL1 group
* PRKCQ -> GABARAPL1 group (indirect effect)
* ATG4C/ATG4B/ATG4A -> GABARAPL1 group
* CFLAR -| ATG3
* Phosphatidylethanolamine --- GABARAPL1 group
* GABARAPL1 group --- SQSTM1 group (SQSTM1, OPTN, TAX1BP1, WDFY3)
* SQSTM1 group --- UBA52 group (UBA52, RPS27A, UBC, UBB)
* YKT6 --- SNAP29
* SNAP29 --- STX7
* SNAP29 --- VAMP8
* GABARAPL1 group --- EPG5; PLEKHM1; VPS11 group (VPS11, VPS16, VPS18, VPS33A, VPS39, VPS41); BIRC6; GORASP1/GORASP2
* EPG5 --- RAB7A
* GORASP1/GORASP2 --- LAMP1/LAMP2
* VPS11 group --- RAB7A
* PLEKHM1 --- RAB7A

## Genes
* PIK3C3 (129199109): phosphatidylinositol 3-kinase [K00914; EC 2.7.1.137]
* PIK3CB (129209925): phosphatidylinositol-4,5-bisphosphate 3-kinase catalytic subunit alpha/beta/delta [K00922; EC 2.7.1.153]
* PIK3CA (129210273): phosphatidylinositol-4,5-bisphosphate 3-kinase catalytic subunit alpha/beta/delta [K00922; EC 2.7.1.153]
* PIK3CD (129215821): phosphatidylinositol-4,5-bisphosphate 3-kinase catalytic subunit alpha/beta/delta [K00922; EC 2.7.1.153]
* CTSB (129204270): cathepsin B [K01363; EC 3.4.22.1]
* 129197130: cathepsin L [K01365; EC 3.4.22.15]
* CTSL (129199849): cathepsin L [K01365; EC 3.4.22.15]
* CTSD (129206753): cathepsin D [K01379; EC 3.4.23.5]
* BCL2 (129203327): apoptosis regulator Bcl-2 [K02161]
* PIK3R2 (129197293): phosphoinositide-3-kinase regulatory subunit alpha/beta/delta [K02649]
* PIK3R1 (129199282): phosphoinositide-3-kinase regulatory subunit alpha/beta/delta [K02649]
* PIK3R3 (129209309): phosphoinositide-3-kinase regulatory subunit alpha/beta/delta [K02649]
* HRAS (129207498): GTPase HRas [K02833]
* UBA52 (129197393): ubiquitin-large subunit ribosomal protein L40e [K02927]
* RPS27A (129203992): ubiquitin-small subunit ribosomal protein S27Ae [K02977]
* TRAF6 (129206658): TNF receptor-associated factor 6 [K03175; EC 2.3.2.27]
* EIF2S1 (129206600): translation initiation factor 2 subunit 1 [K03237]
* PRKACB (129209261): protein kinase A [K04345; EC 2.7.11.11]
* RAF1 (129211181): RAF proto-oncogene serine/threonine-protein kinase [K04366; EC 2.7.11.1]
* MAP2K1 (129210639): mitogen-activated protein kinase kinase 1 [K04368; EC 2.7.12.2]
* MAP2K2 (129197149): mitogen-activated protein kinase kinase 2 [K04369; EC 2.7.12.2]
* MAPK1 (129214000): mitogen-activated protein kinase 1/3 [K04371; EC 2.7.11.24]
* PPP2CB (129205868): serine/threonine-protein phosphatase 2A catalytic subunit [K04382; EC 3.1.3.16]
* PPP2CA (129212583): serine/threonine-protein phosphatase 2A catalytic subunit [K04382; EC 3.1.3.16]
* MAP3K7 (129204368): mitogen-activated protein kinase kinase kinase 7 [K04427; EC 2.7.11.25]
* MAPK10 (129205724): mitogen-activated protein kinase 8/9/10 (c-Jun N-terminal kinase) [K04440; EC 2.7.11.24]
* MAPK8 (129208758): mitogen-activated protein kinase 8/9/10 (c-Jun N-terminal kinase) [K04440; EC 2.7.11.24]
* MAPK9 (129212653): mitogen-activated protein kinase 8/9/10 (c-Jun N-terminal kinase) [K04440; EC 2.7.11.24]
* AKT2 (129198646): RAC serine/threonine-protein kinase [K04456; EC 2.7.11.1]
* AKT3 (129204010): RAC serine/threonine-protein kinase [K04456; EC 2.7.11.1]
* AKT1 (129206591): RAC serine/threonine-protein kinase [K04456; EC 2.7.11.1]
* INS (129206989): insulin [K04526]
* BCL2L1 (129214110): Bcl-2-like 1 (apoptosis regulator Bcl-X) [K04570]
* RPS6KB2 (129206871): ribosomal protein S6 kinase beta [K04688; EC 2.7.11.1]
* RPS6KB1 (129214912): ribosomal protein S6 kinase beta [K04688; EC 2.7.11.1]
* CFLAR (129208002): CASP8 and FADD-like apoptosis regulator [K04724]
* ITPR1 (129211135): inositol 1,4,5-triphosphate receptor type 1 [K04958]
* IGF1R (129210823): insulin-like growth factor 1 receptor [K05087; EC 2.7.10.1]
* TBK1 (129201710): TANK-binding kinase 1 [K05410; EC 2.7.11.10]
* PRKCD (129211581): novel protein kinase C delta type [K06068; EC 2.7.11.13]
* PDPK1 (129213160): 3-phosphoinositide dependent protein kinase-1 [K06276; EC 2.7.11.1]
* LAMP1 (129195608): lysosomal-associated membrane protein 1/2 [K06528]
* LAMP2 (129211738): lysosomal-associated membrane protein 1/2 [K06528]
* IRS2 (129207771): insulin receptor substrate 2 [K07187]
* IRS4 (129211667): insulin receptor substrate 2 [K07187]
* PRKAA1 (129199578): 5'-AMP-activated protein kinase, catalytic alpha subunit [K07198; EC 2.7.11.31]
* PRKAA2 (129209097): 5'-AMP-activated protein kinase, catalytic alpha subunit [K07198; EC 2.7.11.31]
* MTOR (129195167): serine/threonine-protein kinase mTOR [K07203; EC 2.7.11.1]
* RPTOR (129214793): regulatory associated protein of mTOR [K07204]
* TSC1 (129215659): tuberous sclerosis 1 [K07206]
* TSC2 (129213190): tuberous sclerosis 2 [K07207]
* RHEB (129203540): Ras homolog enriched in brain [K07208]
* STK11 (129197141): serine/threonine-protein kinase 11 [K07298; EC 2.7.11.1]
* CAMKK2 (129213684): calcium/calmodulin-dependent protein kinase kinase 2 [K07359; EC 2.7.11.17]
* NRAS (129196556): GTPase NRas [K07828]
* RRAS2 (129207296): Ras-related protein R-Ras2 [K07830]
* MRAS (129208209): Ras-related protein M-Ras [K07831]
* RAB7A (129211396): Ras-related protein Rab-7A [K07897; EC 3.6.5.2]
* RAB8A (129197272): Ras-related protein Rab-8A [K07901]
* RAB33B (129206495): Ras-related protein Rab-33B [K07920]
* MLST8 (129213434): target of rapamycin complex subunit LST8 [K08266]
* HIF1A (129207130): hypoxia-inducible factor 1 alpha [K08268]
* ULK2 (129214884): serine/threonine-protein kinase ULK2 [K08269; EC 2.7.11.1]
* DDIT4 (129208509): DNA-damage-inducible transcript 4 [K08270]
* ATG13 (129206653): autophagy-related protein 13 [K08331]
* PIK3R4 (129203364): phosphoinositide-3-kinase, regulatory subunit 4 [K08333; EC 2.7.11.1]
* BECN1 (129195507): beclin [K08334]
* ATG7 (129211542): ubiquitin-like modifier-activating enzyme ATG7 [K08337]
* ATG5 (129204405): autophagy-related protein 5 [K08339]
* 129200534: GABA(A) receptor-associated protein [K08341]
* GABARAPL1 (129201502): GABA(A) receptor-associated protein [K08341]
* GABARAPL2 (129212093): GABA(A) receptor-associated protein [K08341]
* ATG4C (129209431): cysteine protease ATG4 [K08342; EC 3.4.22.-]
* ATG4B (129209991): cysteine protease ATG4 [K08342; EC 3.4.22.-]
* ATG4A (129211827): cysteine protease ATG4 [K08342; EC 3.4.22.-]
* ATG3 (129202303): ubiquitin-like-conjugating enzyme ATG3 [K08343]
* STX7 (129204306): syntaxin 7 [K08488]
* SNAP29 (129213810): synaptosomal-associated protein 29 [K08509]
* VAMP8 (129196734): vesicle-associated membrane protein 8 [K08512]
* YKT6 (129200925): synaptobrevin homolog YKT6 [K08516]
* UBC (129213562): ubiquitin B/C [K08770]
* UBB (129215164): ubiquitin B/C [K08770]
* DAPK3 (129197148): death-associated protein kinase [K08803; EC 2.7.11.1]
* 129197573: death-associated protein kinase [K08803; EC 2.7.11.1]
* DAPK1 (129199848): death-associated protein kinase [K08803; EC 2.7.11.1]
* DAPK2 (129211029): death-associated protein kinase [K08803; EC 2.7.11.1]
* ERN2 (129213171): serine/threonine-protein kinase/endoribonuclease IRE1 [K08852; EC 2.7.11.1, 3.1.26.-]
* ERN1 (129214756): serine/threonine-protein kinase/endoribonuclease IRE1 [K08852; EC 2.7.11.1, 3.1.26.-]
* EIF2AK3 (129206011): eukaryotic translation initiation factor 2-alpha kinase 3 [K08860; EC 2.7.11.1]
* MAP1LC3B (129212196): microtubule-associated protein 1 light chain [K10435]
* MAP1LC3A (129214141): microtubule-associated protein 1 light chain [K10435]
* BIRC6 (129204515): baculoviral IAP repeat-containing protein 6 (apollon) [K10586; EC 2.3.2.23]
* HMGB1 (129211133): high mobility group protein B1 [K10802]
* SH3GLB1 (129209449): endophilin-B1 [K11248]
* TANK (129208144): TRAF family member-associated NF-kappa-B activator [K12650]
* SQSTM1 (129212767): sequestosome 1 [K14381]
* BNIP3 (129208462): BCL2/adenovirus E1B 19 kDa protein-interacting protein 3 [K15464]
* IRS1 (129210140): insulin receptor substrate 1 [K16172]
* 129211841: Ras-related GTP-binding protein A/B [K16185]
* RRAGC (129195851): Ras-related GTP-binding protein C/D [K16186]
* RRAGD (129204833): Ras-related GTP-binding protein C/D [K16186]
* RB1CC1 (129202077): RB1-inducible coiled-coil protein 1 [K17589]
* ZFYVE1 (129207098): zinc finger FYVE domain-containing protein 1 [K17603]
* IGBP1 (129211947): immunoglobulin-binding protein 1 [K17606]
* ATG10 (129199783): ubiquitin-like-conjugating enzyme ATG10 [K17888]
* ATG14 (129206733): beclin 1-associated autophagy-related key regulator [K17889]
* ATG16L1 (129209825): autophagy-related protein 16-1 [K17890]
* ATG2B (129207526): autophagy-related protein 2 [K17906]
* ATG9B (129203163): autophagy-related protein 9 [K17907]
* ATG9A (129207739): autophagy-related protein 9 [K17907]
* WIPI2 (129213113): autophagy-related protein 18 [K17908]
* WIPI1 (129214807): autophagy-related protein 18 [K17908]
* PRKCQ (129205396): novel protein kinase C theta type [K18052; EC 2.7.11.13]
* MTMR3 (129213645): myotubularin-related protein 3/4 [K18082; EC 3.1.3.48, 3.1.3.64, 3.1.3.95]
* MTMR4 (129214979): myotubularin-related protein 3/4 [K18082; EC 3.1.3.48, 3.1.3.64, 3.1.3.95]
* MTMR14 (129211523): myotubularin-related protein 14 [K18086; EC 3.1.3.64, 3.1.3.95]
* RUBCN (129209772): run domain Beclin-1 interacting and cysteine-rich containing protein [K19330]
* ATG101 (129198050): autophagy-related protein 101 [K19730]
* OPTN (129213585): optineurin [K19946]
* VPS11 (129196071): vacuolar protein sorting-associated protein 11 [K20179]
* VPS16 (129206167): vacuolar protein sorting-associated protein 16 [K20180]
* VPS18 (129206533): vacuolar protein sorting-associated protein 18 [K20181]
* VPS33A (129213822): vacuolar protein sorting-associated protein 33A [K20182]
* VPS39 (129206863): Vam6/Vps39-like protein vacuolar protein sorting-associated protein 39 [K20183]
* VPS41 (129202714): vacuolar protein sorting-associated protein 41 [K20184]
* DEPTOR (129202720): DEP domain-containing mTOR-interacting protein [K20402]
* SUPT20H (129201826): transcription factor SPT20 homolog [K21245]
* NRBF2 (129208607): nuclear receptor-binding factor 2 [K21246]
* VMP1 (129214914): vacuole membrane protein 1 [K21248]
* UVRAG (129210773): UV radiation resistance-associated gene protein [K21249]
* TAX1BP1 (129202215): Tax1-binding protein 1 [K21347]
* ULK1 (129213620): serine/threonine-protein kinase ULK1 [K21357; EC 2.7.11.1]
* WDFY3 (129205666): WD repeat and FYVE domain-containing protein 3 [K22262]
* WDR45 (129198913): WD repeat-containing protein 45 [K22991]
* WDR45B (129214609): WD repeat-containing protein 45 [K22991]
* PLEKHM1 (129195513): pleckstrin homology domain-containing family M member 1 [K23282]
* C9orf72 (129199224): guanine nucleotide exchange protein C9orf72 [K23609]
* WDR41 (129199914): WD repeat-containing protein 41 [K23610]
* SMCR8 (129213164): guanine nucleotide exchange protein SMCR8 [K23611]
* EPG5 (129199985): ectopic P granules protein 5 [K23883]
* GORASP1 (129202492): Golgi reassembly-stacking protein [K26797]
* GORASP2 (129208064): Golgi reassembly-stacking protein [K26797]
